# Nitrogen metabolism - Pseudonocardia petroleophila
KEGG pathway ppel00910
Organism: Pseudonocardia petroleophila (Prokaryotes > Bacteria > Actinomycetota > Pseudonocardia)
Derived from the reference map by orthology, which does not show that the pathway is active here.
Class: Metabolism > Energy metabolism

Reactions
* Nitrite => Ammonia. Ammonia + 3 NAD+ + 2 H2O <=> Nitrite + 3 NADH + 3 H+ (R00787, EC 1.7.1.15). Catalysed by nitrite reductase (NADH) large subunit: nirB (H6H00_03230); nitrite reductase (NADH) small subunit: nirD (H6H00_03225).
* Carbamoyl phosphate => Carbamate. ATP + Carbamate <=> ADP + Carbamoyl phosphate (R01395, EC 2.7.2.2). Catalysed by carbamate kinase: H6H00_22275.
* Ammonia => L-Glutamine. ATP + L-Glutamate + Ammonia <=> ADP + Orthophosphate + L-Glutamine (R00253, EC 6.3.1.2). Catalysed by glutamine synthetase: glnA (H6H00_27935), glnA (H6H00_30780), H6H00_04400.
* L-Glutamate <=> Ammonia. L-Glutamate + NAD+ + H2O <=> 2-Oxoglutarate + Ammonia + NADH + H+ (R00243, EC 1.4.1.2, 1.4.1.3). Catalysed by glutamate dehydrogenase (NAD(P)+): H6H00_05565; glutamate dehydrogenase: H6H00_31705.
* L-Glutamate <=> Ammonia. L-Glutamate + NADP+ + H2O <=> 2-Oxoglutarate + Ammonia + NADPH + H+ (R00248, EC 1.4.1.13, 1.4.1.3). Catalysed by glutamate dehydrogenase (NAD(P)+): H6H00_05565; glutamate synthase (NADPH) large chain: gltB (H6H00_15625); glutamate synthase (NADPH) small chain: H6H00_15620.
* L-Glutamine => L-Glutamate. 2 L-Glutamate + NADP+ <=> L-Glutamine + 2-Oxoglutarate + NADPH + H+ (R00114, EC 1.4.1.13). Catalysed by glutamate synthase (NADPH) large chain: gltB; glutamate synthase (NADPH) small chain: H6H00_15620.
* CO2 => HCO3-. HCO3- + H+ <=> CO2 + H2O (R10092, EC 4.2.1.1). Catalysed by carbonic anhydrase: H6H00_28450, H6H00_10090, H6H00_26590, H6H00_27325.
* HCO3- + Cyanate => Carbamate. Cyanate + H+ + HCO3- <=> CO2 + Carbamate (R03546, EC 4.2.1.104). Catalysed by cyanate lyase: cynS (H6H00_16060).
* 2-Nitropropane => Nitrite. Ethylnitronate + Oxygen + Reduced FMN <=> Acetaldehyde + Nitrite + FMN + H2O (R00025, EC 1.13.12.16). Catalysed by nitronate monooxygenase: H6H00_09360.
* Formamide => Ammonia + Formate. Formamide + H2O <=> Formate + Ammonia (R00524, EC 3.5.1.49). Catalysed by formamidase: H6H00_29890, H6H00_26195.
* Nitroalkane => Nitrite. Nitroalkane + H2O + Oxygen <=> Aldehyde + Nitrite + Hydrogen peroxide (R10388, EC 1.7.3.1). Catalysed by nitroalkane oxidase: H6H00_00610, H6H00_09505.
* Nitroalkane => Nitrite. Nitroalkane + H2O + Oxygen <=> Ketone + Nitrite + Hydrogen peroxide (R10389, EC 1.7.3.1). Catalysed by nitroalkane oxidase: H6H00_00610, H6H00_09505.

Other genes on the map
* H6H00_03240: NarK/NasA family nitrate transporter [K02575]
